Pathway: beta-Alanine metabolism - Mycobacterium dioxanotrophicus
KEGG pathway mdx00410
Organism: Mycobacterium dioxanotrophicus (Prokaryotes > Bacteria > Actinomycetota > Mycobacterium)
The steps and any description are KEGG's general ones. This genome's genes are matched to them by orthology.
Class: Metabolism > Metabolism of other amino acids

[Reactions]
  Propanoyl-CoA <=> Propenoyl-CoA. Propanoyl-CoA + Oxygen <=> Propenoyl-CoA + Hydrogen peroxide (R12356, EC 1.3.3.6). Catalysed by acyl-CoA oxidase: BTO20_12545.
  Propenoyl-CoA <=> 3-Hydroxypropionyl-CoA. 3-Hydroxypropionyl-CoA <=> Propenoyl-CoA + H2O (R03045, EC 4.2.1.17). Catalysed by enoyl-CoA hydratase: BTO20_08110, BTO20_11110, BTO20_18375, BTO20_23770; 3-hydroxyacyl-CoA dehydrogenase / enoyl-CoA hydratase / 3-hydroxybutyryl-CoA epimerase: BTO20_30100.
  3-Oxopropanoate => Acetyl-CoA. 3-Oxopropanoate + CoA + NAD+ <=> Acetyl-CoA + CO2 + NADH + H+ (R00705, EC 1.2.1.18, 1.2.1.27). Catalysed by malonate-semialdehyde dehydrogenase (acetylating) / methylmalonate-semialdehyde dehydrogenase: BTO20_23110, BTO20_07830, BTO20_28100.
  3-Oxopropanoate => Acetyl-CoA. 3-Oxopropanoate + CoA + NADP+ <=> Acetyl-CoA + CO2 + NADPH + H+ (R00706, EC 1.2.1.18). Catalysed by malonate-semialdehyde dehydrogenase (acetylating) / methylmalonate-semialdehyde dehydrogenase: BTO20_23110, BTO20_07830, BTO20_28100.
  beta-Alanine <=> 3-Oxopropanoate. beta-Alanine + 2-Oxoglutarate <=> 3-Oxopropanoate + L-Glutamate (R00908, EC 2.6.1.19, 2.6.1.55). Catalysed by 4-aminobutyrate aminotransferase: BTO20_34680; 4-aminobutyrate aminotransferase / (S)-3-amino-2-methylpropionate transaminase / 5-aminovalerate transaminase: BTO20_19255, BTO20_33290, BTO20_08925; taurine---2-oxoglutarate transaminase: BTO20_23105.
  beta-Alanine => Pantothenate. ATP + (R)-Pantoate + beta-Alanine <=> AMP + Diphosphate + Pantothenate (R02473, EC 6.3.2.1). Catalysed by pantoate--beta-alanine ligase: BTO20_04115.
  L-Aspartate => beta-Alanine. L-Aspartate <=> beta-Alanine + CO2 (R00489, EC 4.1.1.11, 4.1.1.15). Catalysed by aspartate 1-decarboxylase: BTO20_04120; glutamate decarboxylase: BTO20_27595.
  5,6-Dihydrouracil <=> 3-Ureidopropionate. 5,6-Dihydrouracil + H2O <=> 3-Ureidopropionate (R02269, EC 3.5.2.2). Catalysed by dihydropyrimidinase: BTO20_32345.
  3-Ureidopropionate <=> beta-Alanine. 3-Ureidopropionate + H2O <=> beta-Alanine + CO2 + Ammonia (R00905, EC 3.5.1.6). Catalysed by beta-ureidopropionase / N-carbamoyl-L-amino-acid hydrolase: BTO20_32350, BTO20_34345.
  3-Aminopropanal => beta-Alanine. 3-Aminopropanal + NAD+ + H2O <=> beta-Alanine + NADH + H+ (R00904, EC 1.2.1.3). Catalysed by aldehyde dehydrogenase (NAD+): BTO20_24130, BTO20_32230, BTO20_30810, BTO20_34820, BTO20_22835, BTO20_10710, BTO20_10765.
  4-Aminobutyraldehyde => 4-Aminobutanoate. 4-Aminobutyraldehyde + NAD+ + H2O <=> 4-Aminobutanoate + NADH + H+ (R02549, EC 1.2.1.19, 1.2.1.3). Catalysed by aldehyde dehydrogenase (NAD+): BTO20_24130, BTO20_32230, BTO20_30810, BTO20_34820, BTO20_22835, BTO20_10710, BTO20_10765; aminobutyraldehyde dehydrogenase: BTO20_19395.
  1,3-Diaminopropane => 3-Aminopropanal. 1,3-Diaminopropane + Oxygen + H2O <=> 3-Aminopropanal + Ammonia + Hydrogen peroxide (R03139, EC 1.4.3.21). Catalysed by primary-amine oxidase: BTO20_28245, BTO20_08905, BTO20_29515, BTO20_14255.
